A KEGG organism pathway
Organism: Xanthomonas phaseoli (Prokaryotes > Bacteria > other Gammaproteobacteria > Xanthomonas)
Genes are placed on KEGG's reference pathway by orthology. The organism may not use every step.

## Reactions
* 5-Fluoromuconolactone => 2-Maleylacetate. 5-Fluoromuconolactone + H2O <=> 2-Maleylacetate + Hydrofluoric acid (R08120, EC 3.1.1.45). Catalysed by carboxymethylenebutenolidase: XppCFBP6546P_22210 (XppCFBP6546_22210).
* 4-Fluoromuconolactone => 2-Maleylacetate. 4-Fluoromuconolactone + H2O <=> 2-Maleylacetate + Hydrofluoric acid (R08121, EC 3.1.1.45). Catalysed by carboxymethylenebutenolidase: XppCFBP6546P_22210.

## Compounds on the reference map, across all species
Catechol; 2-Maleylacetate; 2-Chlorobenzoate; 2-Fluorobenzoate; 3-Fluorobenzoate; 4-Chlorobenzoate; 4-Fluorobenzoate; 4-Fluorobenzoyl-CoA; 4-Hydroxybenzoyl-CoA; 3,5-Dibromo-4-hydroxybenzoate; Bromoxynil; 4-Chlorobenzoyl-CoA; 2,4-Dichlorobenzoate; 2,4-Dichlorobenzoyl-CoA; Fluorobenzene; 3,5-Dibromo-4-hydroxybenzamide; 2,6-Dibromophenol; 2,6-Dibromohydroquinone; 2-Bromomaleylacetate; 3-Fluorocatechol; 4-Fluorocatechol; 3-Fluoro-cis,cis-muconate; 2-Fluoro-cis,cis-muconate; 4-Fluoromuconolactone; 5-Fluoromuconolactone; 3-Fluorocyclohexadiene-cis,cis-1,2-diol-1-carboxylate; 5-Fluorocyclohexadiene-cis,cis-1,2-diol-1-carboxylate; 4-Fluorocyclohexadiene-cis,cis-1,2-diol-1-carboxylate; 6-Fluorocyclohexadiene-cis,cis-1,2-diol-1-carboxylate; 2-Fluorocyclohexadiene-cis,cis-1,2-diol-1-carboxylate; 4-Fluorocyclohexadiene-cis,cis-1,2-diol; 1-Fluorocyclohexadiene-cis,cis-1,2-diol

Name of this pathway: Fluorobenzoate degradation - Xanthomonas phaseoli
KEGG pathway xph00364
Class: Metabolism > Xenobiotics biodegradation and metabolism

## Related pathways
* Benzoate degradation
